MELO3C015543 targets
Cucumis melo, PlantRegMap

Method: promoter scan with the factor's binding motif, no further support

Genes with the motif in their promoter (2043):
MELO3C000008, MELO3C000041, MELO3C000042, MELO3C000046, MELO3C000052, MELO3C000055, MELO3C000068, MELO3C000069, MELO3C000072, MELO3C000075, MELO3C000078, MELO3C000080, MELO3C000085, MELO3C000088, MELO3C000092, MELO3C000094, MELO3C000095, MELO3C000112, MELO3C000122, MELO3C000125, MELO3C000138, MELO3C000157, MELO3C000169, MELO3C000177, MELO3C000186,
MELO3C000192, MELO3C000202, MELO3C000205, MELO3C000212, MELO3C000234, MELO3C000244, MELO3C000271, MELO3C000274, MELO3C000293, MELO3C000296, MELO3C000338, MELO3C000339, MELO3C000350, MELO3C000353, MELO3C000386, MELO3C000418, MELO3C000432, MELO3C000458, MELO3C000472, MELO3C000481, MELO3C000485, MELO3C000486, MELO3C000496, MELO3C000502, MELO3C000503,
MELO3C000521, MELO3C000532, MELO3C000549, MELO3C000554, MELO3C000564, MELO3C000567, MELO3C000583, MELO3C000610, MELO3C000612, MELO3C000616, MELO3C000635, MELO3C000645, MELO3C000648, MELO3C000668, MELO3C000670, MELO3C000678, MELO3C000686, MELO3C000690, MELO3C000705, MELO3C000718, MELO3C000719, MELO3C000728, MELO3C000747, MELO3C000750, MELO3C000752,
MELO3C000782, MELO3C000786, MELO3C000788, MELO3C000820, MELO3C000826, MELO3C000834, MELO3C000845, MELO3C000851, MELO3C000852, MELO3C000853, MELO3C000866, MELO3C000870, MELO3C000877, MELO3C000884, MELO3C000908, MELO3C000918, MELO3C000943, MELO3C000949, MELO3C000954, MELO3C000996, MELO3C000999, MELO3C001004, MELO3C001010, MELO3C001016, MELO3C001022,
MELO3C001024, MELO3C001025, MELO3C001026, MELO3C001028, MELO3C001040, MELO3C001041, MELO3C001045, MELO3C001054, MELO3C001059, MELO3C001070, MELO3C001074, MELO3C001077, MELO3C001078, MELO3C001080, MELO3C001095, MELO3C001097, MELO3C001098, MELO3C001099, MELO3C001100, MELO3C001108, MELO3C001109, MELO3C001116, MELO3C001120, MELO3C001124, MELO3C001126,
MELO3C001134, MELO3C001139, MELO3C001141, MELO3C001143, MELO3C001147, MELO3C001154, MELO3C001156, MELO3C001180, MELO3C001182, MELO3C001194, MELO3C001196, MELO3C001199, MELO3C001201, MELO3C001223, MELO3C001230, MELO3C001236, MELO3C001238, MELO3C001244, MELO3C001265, MELO3C001267, MELO3C001269, MELO3C001274, MELO3C001280, MELO3C001283, MELO3C001284,
MELO3C001297, MELO3C001302, MELO3C001315, MELO3C001318, MELO3C001321, MELO3C001322, MELO3C001339, MELO3C001361, MELO3C001371, MELO3C001386, MELO3C001390, MELO3C001391, MELO3C001395, MELO3C001421, MELO3C001422, MELO3C001447, MELO3C001453, MELO3C001470, MELO3C001478, MELO3C001479, MELO3C001483, MELO3C001492, MELO3C001506, MELO3C001516, MELO3C001519,
MELO3C001521, MELO3C001522, MELO3C001527, MELO3C001532, MELO3C001539, MELO3C001543, MELO3C001565, MELO3C001567, MELO3C001570, MELO3C001572, MELO3C001573, MELO3C001574, MELO3C001577, MELO3C001580, MELO3C001584, MELO3C001597, MELO3C001602, MELO3C001606, MELO3C001617, MELO3C001630, MELO3C001631, MELO3C001640, MELO3C001641, MELO3C001652, MELO3C001662,
MELO3C001670, MELO3C001672, MELO3C001680, MELO3C001682, MELO3C001695, MELO3C001697, MELO3C001707, MELO3C001708, MELO3C001710, MELO3C001725, MELO3C001730, MELO3C001733, MELO3C001741, MELO3C001748, MELO3C001754, MELO3C001755, MELO3C001758, MELO3C001779, MELO3C001796, MELO3C001800, MELO3C001813, MELO3C001828, MELO3C001842, MELO3C001860, MELO3C001870,
MELO3C001884, MELO3C001900, MELO3C001951, MELO3C001955, MELO3C001970, MELO3C002056, MELO3C002077, MELO3C002080, MELO3C002081, MELO3C002083, MELO3C002111, MELO3C002148, MELO3C002152, MELO3C002181, MELO3C002199, MELO3C002206, MELO3C002212, MELO3C002240, MELO3C002245, MELO3C002248, MELO3C002253, MELO3C002268, MELO3C002295, MELO3C002296, MELO3C002300,
MELO3C002318, MELO3C002322, MELO3C002343, MELO3C002359, MELO3C002397, MELO3C002447, MELO3C002456, MELO3C002479, MELO3C002483, MELO3C002541, MELO3C002560, MELO3C002566, MELO3C002597, MELO3C002601, MELO3C002623, MELO3C002654, MELO3C002688, MELO3C002714, MELO3C002718, MELO3C002726, MELO3C002734, MELO3C002758, MELO3C002761, MELO3C002782, MELO3C002793,
MELO3C002796, MELO3C002802, MELO3C002809, MELO3C002831, MELO3C002834, MELO3C002882, MELO3C002932, MELO3C002988, MELO3C002990, MELO3C003006, MELO3C003008, MELO3C003009, MELO3C003017, MELO3C003021, MELO3C003026, MELO3C003045, MELO3C003050, MELO3C003067, MELO3C003077, MELO3C003101, MELO3C003119, MELO3C003131, MELO3C003132, MELO3C003160, MELO3C003172,
MELO3C003177, MELO3C003181, MELO3C003190, MELO3C003212, MELO3C003218, MELO3C003243, MELO3C003254, MELO3C003255, MELO3C003267, MELO3C003276, MELO3C003300, MELO3C003310, MELO3C003391, MELO3C003412, MELO3C003447, MELO3C003454, MELO3C003495, MELO3C003496, MELO3C003500, MELO3C003512, MELO3C003521, MELO3C003526, MELO3C003541, MELO3C003544, MELO3C003548,
MELO3C003553, MELO3C003555, MELO3C003575, MELO3C003620, MELO3C003626, MELO3C003634, MELO3C003651, MELO3C003689, MELO3C003695, MELO3C003717, MELO3C003731, MELO3C003739, MELO3C003743, MELO3C003758, MELO3C003764, MELO3C003765, MELO3C003775, MELO3C003777, MELO3C003805, MELO3C003818, MELO3C003834, MELO3C003845, MELO3C003869, MELO3C003870, MELO3C003882,
MELO3C003888, MELO3C003899, MELO3C003900, MELO3C003911, MELO3C003915, MELO3C003929, MELO3C003937, MELO3C003939, MELO3C003956, MELO3C003971, MELO3C003981, MELO3C003983, MELO3C004010, MELO3C004016, MELO3C004024, MELO3C004034, MELO3C004036, MELO3C004041, MELO3C004050, MELO3C004051, MELO3C004052, MELO3C004064, MELO3C004094, MELO3C004109, MELO3C004112,
MELO3C004113, MELO3C004123, MELO3C004189, MELO3C004212, MELO3C004219, MELO3C004224, MELO3C004251, MELO3C004254, MELO3C004274, MELO3C004286, MELO3C004346, MELO3C004354, MELO3C004363, MELO3C004366, MELO3C004373, MELO3C004396, MELO3C004406, MELO3C004418, MELO3C004423, MELO3C004434, MELO3C004440, MELO3C004444, MELO3C004455, MELO3C004460, MELO3C004473,
MELO3C004483, MELO3C004486, MELO3C004490, MELO3C004518, MELO3C004549, MELO3C004558, MELO3C004570, MELO3C004587, MELO3C004588, MELO3C004600, MELO3C004621, MELO3C004622, MELO3C004630, MELO3C004655, MELO3C004663, MELO3C004691, MELO3C004696, MELO3C004697, MELO3C004698, MELO3C004706, MELO3C004729, MELO3C004731, MELO3C004755, MELO3C004760, MELO3C004761,
MELO3C004791, MELO3C004796, MELO3C004832, MELO3C004842, MELO3C004844, MELO3C004868, MELO3C004873, MELO3C004891, MELO3C004892, MELO3C004907, MELO3C004918, MELO3C004929, MELO3C004972, MELO3C005069, MELO3C005102, MELO3C005105, MELO3C005112, MELO3C005113, MELO3C005128, MELO3C005140, MELO3C005199, MELO3C005200, MELO3C005227, MELO3C005261, MELO3C005263,
MELO3C005264, MELO3C005290, MELO3C005302, MELO3C005318, MELO3C005319, MELO3C005324, MELO3C005338, MELO3C005368, MELO3C005400, MELO3C005408, MELO3C005411, MELO3C005471, MELO3C005474, MELO3C005485, MELO3C005486, MELO3C005487, MELO3C005491, MELO3C005502, MELO3C005530, MELO3C005587, MELO3C005600, MELO3C005602, MELO3C005609, MELO3C005623, MELO3C005631,
MELO3C005650, MELO3C005659, MELO3C005665, MELO3C005671, MELO3C005699, MELO3C005701, MELO3C005706, MELO3C005725, MELO3C005740, MELO3C005743, MELO3C005748, MELO3C005761, MELO3C005771, MELO3C005781, MELO3C005818, MELO3C005823, MELO3C005843, MELO3C005847, MELO3C005849, MELO3C005876, MELO3C005879, MELO3C005881, MELO3C005882, MELO3C005922, MELO3C005965,
MELO3C005976, MELO3C005977, MELO3C005982, MELO3C005983, MELO3C005990, MELO3C005991, MELO3C005992, MELO3C005998, MELO3C006008, MELO3C006009, MELO3C006024, MELO3C006025, MELO3C006036, MELO3C006038, MELO3C006046, MELO3C006054, MELO3C006077, MELO3C006078, MELO3C006091, MELO3C006099, MELO3C006119, MELO3C006138, MELO3C006143, MELO3C006146, MELO3C006151,
MELO3C006173, MELO3C006185, MELO3C006194, MELO3C006205, MELO3C006206, MELO3C006229, MELO3C006233, MELO3C006234, MELO3C006247, MELO3C006271, MELO3C006282, MELO3C006287, MELO3C006288, MELO3C006291, MELO3C006323, MELO3C006331, MELO3C006357, MELO3C006362, MELO3C006363, MELO3C006364, MELO3C006380, MELO3C006408, MELO3C006427, MELO3C006432, MELO3C006445,
MELO3C006459, MELO3C006472, MELO3C006503, MELO3C006542, MELO3C006544, MELO3C006547, MELO3C006551, MELO3C006558, MELO3C006561, MELO3C006568, MELO3C006581, MELO3C006586, MELO3C006588, MELO3C006589, MELO3C006599, MELO3C006616, MELO3C006619, MELO3C006628, MELO3C006631, MELO3C006632, MELO3C006634, MELO3C006636, MELO3C006638, MELO3C006649, MELO3C006650,
MELO3C006651, MELO3C006653, MELO3C006687, MELO3C006690, MELO3C006723, MELO3C006728, MELO3C006753, MELO3C006756, MELO3C006765, MELO3C006771, MELO3C006808, MELO3C006824, MELO3C006827, MELO3C006829, MELO3C006840, MELO3C006882, MELO3C006901, MELO3C006903, MELO3C006909, MELO3C006920, MELO3C006926, MELO3C006931, MELO3C006947, MELO3C006967, MELO3C006984,
MELO3C007025, MELO3C007046, MELO3C007047, MELO3C007066, MELO3C007073, MELO3C007106, MELO3C007117, MELO3C007127, MELO3C007129, MELO3C007139, MELO3C007142, MELO3C007173, MELO3C007180, MELO3C007197, MELO3C007266, MELO3C007270, MELO3C007278, MELO3C007291, MELO3C007307, MELO3C007313, MELO3C007330, MELO3C007347, MELO3C007430, MELO3C007431, MELO3C007542,
MELO3C007551, MELO3C007566, MELO3C007570, MELO3C007586, MELO3C007589, MELO3C007594, MELO3C007608, MELO3C007615, MELO3C007625, MELO3C007642, MELO3C007658, MELO3C007729, MELO3C007761, MELO3C007818, MELO3C007827, MELO3C007859, MELO3C007860, MELO3C007877, MELO3C007888, MELO3C007906, MELO3C007913, MELO3C007916, MELO3C007957, MELO3C007968, MELO3C007973,
MELO3C007986, MELO3C007990, MELO3C007996, MELO3C008004, MELO3C008012, MELO3C008033, MELO3C008038, MELO3C008040, MELO3C008050, MELO3C008094, MELO3C008107, MELO3C008112, MELO3C008143, MELO3C008145, MELO3C008162, MELO3C008182, MELO3C008185, MELO3C008200, MELO3C008202, MELO3C008233, MELO3C008238, MELO3C008246, MELO3C008283, MELO3C008289, MELO3C008295,
MELO3C008296, MELO3C008300, MELO3C008313, MELO3C008320, MELO3C008321, MELO3C008322, MELO3C008337, MELO3C008362, MELO3C008375, MELO3C008380, MELO3C008381, MELO3C008382, MELO3C008384, MELO3C008385, MELO3C008426, MELO3C008428, MELO3C008432, MELO3C008441, MELO3C008460, MELO3C008478, MELO3C008504, MELO3C008531, MELO3C008564, MELO3C008570, MELO3C008578,
MELO3C008586, MELO3C008596, MELO3C008597, MELO3C008602, MELO3C008629, MELO3C008645, MELO3C008648, MELO3C008654, MELO3C008655, MELO3C008664, MELO3C008669, MELO3C008676, MELO3C008728, MELO3C008777, MELO3C008781, MELO3C008783, MELO3C008854, MELO3C008875, MELO3C008882, MELO3C008891, MELO3C008907, MELO3C008923, MELO3C008938, MELO3C008946, MELO3C008970,
MELO3C008980, MELO3C009004, MELO3C009018, MELO3C009023, MELO3C009038, MELO3C009040, MELO3C009060, MELO3C009079, MELO3C009087, MELO3C009089, MELO3C009114, MELO3C009136, MELO3C009152, MELO3C009162, MELO3C009166, MELO3C009172, MELO3C009188, MELO3C009196, MELO3C009211, MELO3C009212, MELO3C009215, MELO3C009232, MELO3C009242, MELO3C009251, MELO3C009260,
MELO3C009270, MELO3C009288, MELO3C009293, MELO3C009319, MELO3C009325, MELO3C009337, MELO3C009348, MELO3C009377, MELO3C009390, MELO3C009418, MELO3C009442, MELO3C009456, MELO3C009460, MELO3C009464, MELO3C009471, MELO3C009477, MELO3C009488, MELO3C009524, MELO3C009528, MELO3C009545, MELO3C009601, MELO3C009608, MELO3C009618, MELO3C009630, MELO3C009634,
MELO3C009655, MELO3C009676, MELO3C009689, MELO3C009699, MELO3C009735, MELO3C009738, MELO3C009768, MELO3C009774, MELO3C009784, MELO3C009795, MELO3C009804, MELO3C009807, MELO3C009833, MELO3C009868, MELO3C009872, MELO3C009880, MELO3C009881, MELO3C009910, MELO3C009936, MELO3C009938, MELO3C009946, MELO3C009958, MELO3C009993, MELO3C010001, MELO3C010023,
MELO3C010024, MELO3C010028, MELO3C010049, MELO3C010063, MELO3C010065, MELO3C010087, MELO3C010089, MELO3C010117, MELO3C010139, MELO3C010154, MELO3C010186, MELO3C010200, MELO3C010212, MELO3C010230, MELO3C010237, MELO3C010250, MELO3C010259, MELO3C010278, MELO3C010296, MELO3C010308, MELO3C010382, MELO3C010391, MELO3C010433, MELO3C010451, MELO3C010465,
MELO3C010476, MELO3C010484, MELO3C010508, MELO3C010511, MELO3C010517, MELO3C010522, MELO3C010528, MELO3C010534, MELO3C010563, MELO3C010577, MELO3C010580, MELO3C010586, MELO3C010595, MELO3C010602, MELO3C010616, MELO3C010623, MELO3C010629, MELO3C010637, MELO3C010656, MELO3C010657, MELO3C010664, MELO3C010678, MELO3C010679, MELO3C010681, MELO3C010688,
MELO3C010689, MELO3C010704, MELO3C010707, MELO3C010713, MELO3C010717, MELO3C010736, MELO3C010740, MELO3C010741, MELO3C010761, MELO3C010764, MELO3C010768, MELO3C010772, MELO3C010781, MELO3C010791, MELO3C010807, MELO3C010813, MELO3C010831, MELO3C010857, MELO3C010862, MELO3C010892, MELO3C010893, MELO3C010903, MELO3C010906, MELO3C010908, MELO3C010911,
MELO3C010915, MELO3C010921, MELO3C010944, MELO3C010953, MELO3C011004, MELO3C011032, MELO3C011045, MELO3C011059, MELO3C011060, MELO3C011078, MELO3C011085, MELO3C011089, MELO3C011100, MELO3C011102, MELO3C011104, MELO3C011111, MELO3C011120, MELO3C011133, MELO3C011140, MELO3C011161, MELO3C011175, MELO3C011176, MELO3C011212, MELO3C011223, MELO3C011224,
MELO3C011233, MELO3C011238, MELO3C011279, MELO3C011284, MELO3C011305, MELO3C011311, MELO3C011322, MELO3C011334, MELO3C011336, MELO3C011346, MELO3C011354, MELO3C011356, MELO3C011394, MELO3C011397, MELO3C011410, MELO3C011419, MELO3C011423, MELO3C011427, MELO3C011430, MELO3C011445, MELO3C011497, MELO3C011499, MELO3C011500, MELO3C011536, MELO3C011541,
MELO3C011557, MELO3C011579, MELO3C011596, MELO3C011612, MELO3C011661, MELO3C011672, MELO3C011694, MELO3C011696, MELO3C011702, MELO3C011706, MELO3C011716, MELO3C011730, MELO3C011736, MELO3C011743, MELO3C011760, MELO3C011768, MELO3C011789, MELO3C011792, MELO3C011807, MELO3C011812, MELO3C011818, MELO3C011822, MELO3C011835, MELO3C011862, MELO3C011863,
MELO3C011889, MELO3C011896, MELO3C011902, MELO3C011913, MELO3C011916, MELO3C011921, MELO3C011936, MELO3C011958, MELO3C011962, MELO3C012016, MELO3C012019, MELO3C012078, MELO3C012083, MELO3C012101, MELO3C012130, MELO3C012227, MELO3C012253, MELO3C012255, MELO3C012265, MELO3C012279, MELO3C012289, MELO3C012293, MELO3C012295, MELO3C012313, MELO3C012314,
MELO3C012315, MELO3C012321, MELO3C012325, MELO3C012333, MELO3C012342, MELO3C012370, MELO3C012388, MELO3C012398, MELO3C012411, MELO3C012418, MELO3C012437, MELO3C012445, MELO3C012446, MELO3C012452, MELO3C012462, MELO3C012477, MELO3C012479, MELO3C012484, MELO3C012491, MELO3C012497, MELO3C012532, MELO3C012547, MELO3C012589, MELO3C012590, MELO3C012617,
MELO3C012643, MELO3C012652, MELO3C012657, MELO3C012663, MELO3C012686, MELO3C012707, MELO3C012711, MELO3C012721, MELO3C012731, MELO3C012735, MELO3C012746, MELO3C012754, MELO3C012757, MELO3C012766, MELO3C012817, MELO3C012820, MELO3C012832, MELO3C012847, MELO3C012874, MELO3C012926, MELO3C012932, MELO3C012963, MELO3C012992, MELO3C012995, MELO3C013015,
MELO3C013026, MELO3C013043, MELO3C013065, MELO3C013089, MELO3C013098, MELO3C013106, MELO3C013117, MELO3C013150, MELO3C013164, MELO3C013166, MELO3C013171, MELO3C013185, MELO3C013206, MELO3C013209, MELO3C013224, MELO3C013252, MELO3C013262, MELO3C013297, MELO3C013351, MELO3C013366, MELO3C013389, MELO3C013405, MELO3C013406, MELO3C013417, MELO3C013438,
MELO3C013443, MELO3C013459, MELO3C013463, MELO3C013475, MELO3C013486, MELO3C013496, MELO3C013501, MELO3C013520, MELO3C013523, MELO3C013549, MELO3C013551, MELO3C013559, MELO3C013575, MELO3C013581, MELO3C013583, MELO3C013596, MELO3C013597, MELO3C013599, MELO3C013626, MELO3C013643, MELO3C013648, MELO3C013655, MELO3C013674, MELO3C013678, MELO3C013693,
MELO3C013694, MELO3C013727, MELO3C013737, MELO3C013755, MELO3C013763, MELO3C013803, MELO3C013810, MELO3C013817, MELO3C013821, MELO3C013833, MELO3C013864, MELO3C013876, MELO3C013897, MELO3C013907, MELO3C013921, MELO3C013939, MELO3C013941, MELO3C013968, MELO3C013990, MELO3C014037, MELO3C014043, MELO3C014070, MELO3C014101, MELO3C014104, MELO3C014159,
MELO3C014165, MELO3C014182, MELO3C014188, MELO3C014202, MELO3C014210, MELO3C014237, MELO3C014239, MELO3C014269, MELO3C014278, MELO3C014282, MELO3C014283, MELO3C014287, MELO3C014314, MELO3C014330, MELO3C014360, MELO3C014375, MELO3C014409, MELO3C014415, MELO3C014425, MELO3C014430, MELO3C014433, MELO3C014434, MELO3C014438, MELO3C014479, MELO3C014485,
MELO3C014486, MELO3C014493, MELO3C014499, MELO3C014552, MELO3C014556, MELO3C014560, MELO3C014567, MELO3C014578, MELO3C014581, MELO3C014586, MELO3C014598, MELO3C014601, MELO3C014604, MELO3C014615, MELO3C014656, MELO3C014686, MELO3C014704, MELO3C014725, MELO3C014739, MELO3C014758, MELO3C014775, MELO3C014804, MELO3C014806, MELO3C014815, MELO3C014830,
MELO3C014834, MELO3C014860, MELO3C014874, MELO3C014916, MELO3C014935, MELO3C014942, MELO3C014951, MELO3C014981, MELO3C014986, MELO3C014987, MELO3C015037, MELO3C015087, MELO3C015117, MELO3C015127, MELO3C015141, MELO3C015144, MELO3C015169, MELO3C015170, MELO3C015171, MELO3C015172, MELO3C015182, MELO3C015188, MELO3C015192, MELO3C015211, MELO3C015212,
MELO3C015217, MELO3C015226, MELO3C015229, MELO3C015292, MELO3C015293, MELO3C015302, MELO3C015341, MELO3C015352, MELO3C015358, MELO3C015361, MELO3C015374, MELO3C015385, MELO3C015427, MELO3C015436, MELO3C015446, MELO3C015447, MELO3C015451, MELO3C015457, MELO3C015459, MELO3C015461, MELO3C015498, MELO3C015503, MELO3C015507, MELO3C015516, MELO3C015583,
MELO3C015613, MELO3C015616, MELO3C015637, MELO3C015652, MELO3C015653, MELO3C015660, MELO3C015663, MELO3C015670, MELO3C015684, MELO3C015690, MELO3C015697, MELO3C015724, MELO3C015729, MELO3C015734, MELO3C015763, MELO3C015764, MELO3C015770, MELO3C015788, MELO3C015805, MELO3C015817, MELO3C015830, MELO3C015835, MELO3C015838, MELO3C015844, MELO3C015868,
MELO3C015876, MELO3C015880, MELO3C015905, MELO3C015924, MELO3C015934, MELO3C015942, MELO3C015943, MELO3C015947, MELO3C015989, MELO3C015991, MELO3C016088, MELO3C016117, MELO3C016134, MELO3C016147, MELO3C016160, MELO3C016165, MELO3C016182, MELO3C016200, MELO3C016201, MELO3C016221, MELO3C016231, MELO3C016242, MELO3C016267, MELO3C016270, MELO3C016277,
MELO3C016296, MELO3C016305, MELO3C016327, MELO3C016330, MELO3C016336, MELO3C016343, MELO3C016360, MELO3C016367, MELO3C016377, MELO3C016391, MELO3C016397, MELO3C016403, MELO3C016442, MELO3C016450, MELO3C016496, MELO3C016529, MELO3C016560, MELO3C016571, MELO3C016599, MELO3C016600, MELO3C016601, MELO3C016607, MELO3C016641, MELO3C016642, MELO3C016704,
MELO3C016764, MELO3C016780, MELO3C016788, MELO3C016807, MELO3C016811, MELO3C016813, MELO3C016824, MELO3C016828, MELO3C016832, MELO3C016855, MELO3C016874, MELO3C016886, MELO3C016913, MELO3C016926, MELO3C016941, MELO3C016947, MELO3C016993, MELO3C016997, MELO3C016999, MELO3C017005, MELO3C017018, MELO3C017028, MELO3C017107, MELO3C017122, MELO3C017132,
MELO3C017134, MELO3C017146, MELO3C017147, MELO3C017148, MELO3C017158, MELO3C017177, MELO3C017182, MELO3C017183, MELO3C017189, MELO3C017250, MELO3C017251, MELO3C017256, MELO3C017258, MELO3C017266, MELO3C017268, MELO3C017273, MELO3C017278, MELO3C017283, MELO3C017290, MELO3C017315, MELO3C017320, MELO3C017321, MELO3C017324, MELO3C017326, MELO3C017359,
MELO3C017384, MELO3C017402, MELO3C017468, MELO3C017471, MELO3C017495, MELO3C017512, MELO3C017523, MELO3C017530, MELO3C017543, MELO3C017550, MELO3C017568, MELO3C017590, MELO3C017663, MELO3C017672, MELO3C017676, MELO3C017694, MELO3C017698, MELO3C017701, MELO3C017738, MELO3C017741, MELO3C017743, MELO3C017745, MELO3C017755, MELO3C017759, MELO3C017786,
MELO3C017803, MELO3C017824, MELO3C017840, MELO3C017862, MELO3C017871, MELO3C017890, MELO3C017925, MELO3C017946, MELO3C017949, MELO3C017955, MELO3C017961, MELO3C017983, MELO3C017988, MELO3C017994, MELO3C018035, MELO3C018039, MELO3C018047, MELO3C018059, MELO3C018063, MELO3C018067, MELO3C018072, MELO3C018087, MELO3C018093, MELO3C018097, MELO3C018098,
MELO3C018102, MELO3C018123, MELO3C018142, MELO3C018144, MELO3C018156, MELO3C018164, MELO3C018177, MELO3C018184, MELO3C018192, MELO3C018193, MELO3C018199, MELO3C018214, MELO3C018251, MELO3C018290, MELO3C018334, MELO3C018336, MELO3C018350, MELO3C018358, MELO3C018379, MELO3C018380, MELO3C018382, MELO3C018390, MELO3C018420, MELO3C018422, MELO3C018426,
MELO3C018434, MELO3C018435, MELO3C018456, MELO3C018461, MELO3C018488, MELO3C018496, MELO3C018498, MELO3C018528, MELO3C018549, MELO3C018552, MELO3C018556, MELO3C018587, MELO3C018588, MELO3C018617, MELO3C018643, MELO3C018665, MELO3C018683, MELO3C018687, MELO3C018728, MELO3C018736, MELO3C018737, MELO3C018743, MELO3C018746, MELO3C018750, MELO3C018766,
MELO3C018778, MELO3C018800, MELO3C018820, MELO3C018825, MELO3C018837, MELO3C018899, MELO3C018900, MELO3C018915, MELO3C018939, MELO3C018967, MELO3C019001, MELO3C019016, MELO3C019038, MELO3C019042, MELO3C019050, MELO3C019059, MELO3C019068, MELO3C019081, MELO3C019082, MELO3C019097, MELO3C019102, MELO3C019114, MELO3C019122, MELO3C019153, MELO3C019206,
MELO3C019217, MELO3C019220, MELO3C019248, MELO3C019253, MELO3C019257, MELO3C019269, MELO3C019278, MELO3C019288, MELO3C019313, MELO3C019317, MELO3C019322, MELO3C019352, MELO3C019354, MELO3C019364, MELO3C019385, MELO3C019386, MELO3C019391, MELO3C019399, MELO3C019402, MELO3C019434, MELO3C019435, MELO3C019438, MELO3C019468, MELO3C019492, MELO3C019503,
MELO3C019525, MELO3C019536, MELO3C019542, MELO3C019551, MELO3C019568, MELO3C019582, MELO3C019587, MELO3C019635, MELO3C019639, MELO3C019644, MELO3C019662, MELO3C019675, MELO3C019683, MELO3C019684, MELO3C019706, MELO3C019708, MELO3C019723, MELO3C019742, MELO3C019747, MELO3C019754, MELO3C019777, MELO3C019783, MELO3C019794, MELO3C019796, MELO3C019802,
MELO3C019817, MELO3C019850, MELO3C019871, MELO3C019883, MELO3C019927, MELO3C019935, MELO3C019940, MELO3C019965, MELO3C019970, MELO3C019985, MELO3C019993, MELO3C020014, MELO3C020036, MELO3C020038, MELO3C020050, MELO3C020061, MELO3C020062, MELO3C020087, MELO3C020088, MELO3C020101, MELO3C020113, MELO3C020114, MELO3C020135, MELO3C020143, MELO3C020163,
MELO3C020193, MELO3C020214, MELO3C020241, MELO3C020265, MELO3C020268, MELO3C020296, MELO3C020297, MELO3C020360, MELO3C020361, MELO3C020400, MELO3C020436, MELO3C020445, MELO3C020446, MELO3C020462, MELO3C020506, MELO3C020516, MELO3C020543, MELO3C020547, MELO3C020552, MELO3C020582, MELO3C020584, MELO3C020592, MELO3C020595, MELO3C020598, MELO3C020618,
MELO3C020624, MELO3C020634, MELO3C020638, MELO3C020666, MELO3C020675, MELO3C020676, MELO3C020681, MELO3C020688, MELO3C020714, MELO3C020725, MELO3C020737, MELO3C020744, MELO3C020747, MELO3C020748, MELO3C020794, MELO3C020805, MELO3C020826, MELO3C020852, MELO3C020856, MELO3C020860, MELO3C020869, MELO3C020873, MELO3C020877, MELO3C020878, MELO3C020888,
MELO3C020917, MELO3C020918, MELO3C020920, MELO3C020940, MELO3C020948, MELO3C020949, MELO3C020953, MELO3C020980, MELO3C020981, MELO3C021010, MELO3C021014, MELO3C021029, MELO3C021039, MELO3C021058, MELO3C021066, MELO3C021068, MELO3C021089, MELO3C021094, MELO3C021121, MELO3C021128, MELO3C021183, MELO3C021202, MELO3C021273, MELO3C021281, MELO3C021295,
MELO3C021298, MELO3C021303, MELO3C021312, MELO3C021319, MELO3C021320, MELO3C021321, MELO3C021323, MELO3C021324, MELO3C021350, MELO3C021387, MELO3C021406, MELO3C021455, MELO3C021514, MELO3C021537, MELO3C021542, MELO3C021573, MELO3C021588, MELO3C021602, MELO3C021606, MELO3C021612, MELO3C021613, MELO3C021621, MELO3C021656, MELO3C021661, MELO3C021675,
MELO3C021710, MELO3C021723, MELO3C021731, MELO3C021732, MELO3C021748, MELO3C021754, MELO3C021756, MELO3C021775, MELO3C021795, MELO3C021804, MELO3C021840, MELO3C021844, MELO3C021846, MELO3C021848, MELO3C021886, MELO3C021891, MELO3C021906, MELO3C021909, MELO3C021910, MELO3C021942, MELO3C021957, MELO3C021958, MELO3C021959, MELO3C021960, MELO3C021961,
MELO3C021962, MELO3C021968, MELO3C021983, MELO3C022071, MELO3C022075, MELO3C022090, MELO3C022096, MELO3C022107, MELO3C022113, MELO3C022117, MELO3C022132, MELO3C022146, MELO3C022173, MELO3C022189, MELO3C022198, MELO3C022228, MELO3C022233, MELO3C022250, MELO3C022269, MELO3C022291, MELO3C022343, MELO3C022356, MELO3C022357, MELO3C022401, MELO3C022402,
MELO3C022409, MELO3C022433, MELO3C022475, MELO3C022500, MELO3C022504, MELO3C022505, MELO3C022508, MELO3C022512, MELO3C022513, MELO3C022530, MELO3C022532, MELO3C022563, MELO3C022595, MELO3C022602, MELO3C022611, MELO3C022629, MELO3C022641, MELO3C022642, MELO3C022646, MELO3C022647, MELO3C022650, MELO3C022681, MELO3C022705, MELO3C022715, MELO3C022717,
MELO3C022721, MELO3C022729, MELO3C022733, MELO3C022734, MELO3C022736, MELO3C022748, MELO3C022757, MELO3C022765, MELO3C022767, MELO3C022797, MELO3C022838, MELO3C022843, MELO3C022869, MELO3C022886, MELO3C022903, MELO3C022906, MELO3C022931, MELO3C022950, MELO3C022956, MELO3C022967, MELO3C022982, MELO3C023025, MELO3C023055, MELO3C023063, MELO3C023086,
MELO3C023094, MELO3C023111, MELO3C023125, MELO3C023141, MELO3C023155, MELO3C023158, MELO3C023164, MELO3C023165, MELO3C023182, MELO3C023185, MELO3C023188, MELO3C023198, MELO3C023203, MELO3C023257, MELO3C023259, MELO3C023260, MELO3C023266, MELO3C023271, MELO3C023290, MELO3C023304, MELO3C023306, MELO3C023329, MELO3C023377, MELO3C023392, MELO3C023407,
MELO3C023412, MELO3C023414, MELO3C023416, MELO3C023432, MELO3C023433, MELO3C023443, MELO3C023463, MELO3C023519, MELO3C023522, MELO3C023549, MELO3C023551, MELO3C023572, MELO3C023573, MELO3C023574, MELO3C023603, MELO3C023629, MELO3C023633, MELO3C023642, MELO3C023658, MELO3C023669, MELO3C023679, MELO3C023686, MELO3C023732, MELO3C023761, MELO3C023765,
MELO3C023776, MELO3C023777, MELO3C023807, MELO3C023847, MELO3C023865, MELO3C023871, MELO3C023877, MELO3C023878, MELO3C023892, MELO3C023897, MELO3C023933, MELO3C023949, MELO3C023950, MELO3C023985, MELO3C023999, MELO3C024022, MELO3C024023, MELO3C024026, MELO3C024046, MELO3C024048, MELO3C024105, MELO3C024111, MELO3C024145, MELO3C024155, MELO3C024157,
MELO3C024180, MELO3C024203, MELO3C024212, MELO3C024241, MELO3C024258, MELO3C024268, MELO3C024270, MELO3C024277, MELO3C024289, MELO3C024290, MELO3C024301, MELO3C024306, MELO3C024310, MELO3C024348, MELO3C024387, MELO3C024414, MELO3C024479, MELO3C024496, MELO3C024500, MELO3C024537, MELO3C024570, MELO3C024576, MELO3C024577, MELO3C024581, MELO3C024599,
MELO3C024615, MELO3C024620, MELO3C024639, MELO3C024653, MELO3C024664, MELO3C024693, MELO3C024711, MELO3C024739, MELO3C024744, MELO3C024746, MELO3C024748, MELO3C024760, MELO3C024809, MELO3C024814, MELO3C024821, MELO3C024825, MELO3C024828, MELO3C024840, MELO3C024842, MELO3C024896, MELO3C024920, MELO3C024967, MELO3C024970, MELO3C024989, MELO3C024992,
MELO3C024999, MELO3C025014, MELO3C025032, MELO3C025037, MELO3C025042, MELO3C025067, MELO3C025070, MELO3C025083, MELO3C025121, MELO3C025128, MELO3C025136, MELO3C025137, MELO3C025138, MELO3C025141, MELO3C025145, MELO3C025156, MELO3C025163, MELO3C025164, MELO3C025165, MELO3C025166, MELO3C025180, MELO3C025195, MELO3C025206, MELO3C025211, MELO3C025270,
MELO3C025298, MELO3C025304, MELO3C025323, MELO3C025324, MELO3C025332, MELO3C025337, MELO3C025342, MELO3C025351, MELO3C025357, MELO3C025360, MELO3C025362, MELO3C025366, MELO3C025388, MELO3C025400, MELO3C025407, MELO3C025411, MELO3C025418, MELO3C025425, MELO3C025440, MELO3C025448, MELO3C025496, MELO3C025497, MELO3C025505, MELO3C025506, MELO3C025521,
MELO3C025525, MELO3C025527, MELO3C025528, MELO3C025529, MELO3C025610, MELO3C025611, MELO3C025623, MELO3C025656, MELO3C025671, MELO3C025686, MELO3C025709, MELO3C025719, MELO3C025725, MELO3C025735, MELO3C025761, MELO3C025808, MELO3C025816, MELO3C025844, MELO3C025846, MELO3C025858, MELO3C025859, MELO3C025872, MELO3C025873, MELO3C025875, MELO3C025893,
MELO3C025956, MELO3C025963, MELO3C025971, MELO3C025978, MELO3C025986, MELO3C026002, MELO3C026017, MELO3C026031, MELO3C026032, MELO3C026043, MELO3C026057, MELO3C026075, MELO3C026078, MELO3C026083, MELO3C026120, MELO3C026130, MELO3C026135, MELO3C026150, MELO3C026187, MELO3C026192, MELO3C026199, MELO3C026209, MELO3C026221, MELO3C026222, MELO3C026229,
MELO3C026250, MELO3C026289, MELO3C026312, MELO3C026321, MELO3C026333, MELO3C026334, MELO3C026340, MELO3C026358, MELO3C026371, MELO3C026376, MELO3C026384, MELO3C026426, MELO3C026430, MELO3C026463, MELO3C026493, MELO3C026498, MELO3C026502, MELO3C026510, MELO3C026516, MELO3C026525, MELO3C026529, MELO3C026536, MELO3C026541, MELO3C026545, MELO3C026550,
MELO3C026561, MELO3C026568, MELO3C026574, MELO3C026577, MELO3C026581, MELO3C026590, MELO3C026620, MELO3C026630, MELO3C026634, MELO3C026653, MELO3C026660, MELO3C026688, MELO3C026693, MELO3C026694, MELO3C026699, MELO3C026746, MELO3C026751, MELO3C026753, MELO3C026755, MELO3C026784, MELO3C026790, MELO3C026799, MELO3C026806, MELO3C026829, MELO3C026840,
MELO3C026845, MELO3C026847, MELO3C026857, MELO3C026864, MELO3C026872, MELO3C026879, MELO3C026881, MELO3C026915, MELO3C026946, MELO3C026961, MELO3C026986, MELO3C027000, MELO3C027001, MELO3C027004, MELO3C027013, MELO3C027034, MELO3C027037, MELO3C027042, MELO3C027060, MELO3C027062, MELO3C027080, MELO3C027084, MELO3C027097, MELO3C027122, MELO3C027134,
MELO3C027144, MELO3C027154, MELO3C027195, MELO3C027196, MELO3C027209, MELO3C027218, MELO3C027224, MELO3C027239, MELO3C027264, MELO3C027273, MELO3C027283, MELO3C027299, MELO3C027319, MELO3C027328, MELO3C027344, MELO3C027346, MELO3C027375, MELO3C027422
